Organism: Gallus gallus

Inferred computationally, by protein orthology, from the curated human pathway; names of forms and residue numbers follow that pathway's proteins.

Steps:

(1) FKBP1A binds tacrolimus
Inputs: FK506 + FKBP1A
Outputs: FKBP1A:tacrolimus
Takes place in: cytosol
Where:
  FK506 = tacrolimus [Guide to Pharmacology:6784]
  FKBP1A:tacrolimus = complex of FK506, FKBP1A
Evidence (PubMed): 1715244, 30294901, 2445721

Genes (1): FKBP1A

These steps make up the pathway: Calcineurin activates NFAT
Reactome R-GGA-2025928

Parent pathway: Downstream signaling events of B Cell Receptor (BCR)

Evidence (PubMed): 17572487, 16951543